Organism: Streptomyces antimycoticus. Proteins placed by automatic annotation (unreviewed entries).

Sub-pathway: L-glutamate from L-proline
Step 1 of 2: proline dehydrogenase (EC 1.5.5.2). Genes: SANT12839_066350 (A0A4D4KIP8)
  L-proline + a quinone = (S)-1-pyrroline-5-carboxylate + a quinol + H(+) [RHEA:23784]
Step 2 of 2: L-glutamate gamma-semialdehyde dehydrogenase (EC 1.2.1.88). Genes: pruA (SANT12839_066360, A0A4D4KC86)
  L-glutamate 5-semialdehyde + NAD(+) + H2O = L-glutamate + NADH + 2 H(+) [RHEA:30235]

Pathway: L-proline degradation into L-glutamate (amino-acid degradation) in Streptomyces antimycoticus.
